Target: Tnfrsf1a
Organism: Mus musculus (translated from human by orthology)
Identifier: P25118
Protein name: Tumor necrosis factor receptor superfamily member 1A

Regulation collected from pathway and interaction resources:
1. Tnf (Tumor necrosis factor) activates Tnfrsf1a [AlzPathway, BioGRID, CancerCellMap, CellCall, CellChatDB, CellPhoneDB, CellTalkDB, Cui2007, DIP, DLRP, EMBRACE, Fantom5, Guide2Pharma, HINT, HPMR, HPRD, ICELLNET, InnateDB, IntAct, KEGG, KEGG-MEDICUS, Lit-BM-17, Macrophage, NetPath, REACH, Ramilowski2015, SIGNOR, SPIKE, STRING, Sparser, UniProt, Wang, Wojtowicz2020, connectomeDB2020, iTALK, scConnect; PMID 18067990, 10634209, 14743216, 19084540, 7852363, 2170559, 20080539, 2158863, 2170974, 22801493, 23955153, 11448951, 12887920, 1310388, 15173183, 19287455, 20103630, 22028622, 22099304, 24070898, 25911380, 2848815, 33495445, 33961781, 8182064, 8288897, 8805640, 9568681, 11239407, 25241761, 36179048, 12753742, 15485837, 22675546, 23032187, 23746843, 24726327, 24980434, 26186194, 26670046, 27560715, 9488135, 1331108, 3034874, 21724995, 11502070, 14732063, 17151142, 21133840, 23070005, 17145710, 19442713]
2. Tradd (Tumor necrosis factor receptor type 1-associated DEATH domain protein) inhibits Tnfrsf1a [CancerCellMap, Cui2007, DIP, DOMINO, HINT, HPRD, InnateDB, IntAct, Lit-BM-17, MPPI, Macrophage, NetPath, SPIKE, Wang; PMID 10634209, 12887920, 7758105, 8791485, 8943045, 19641494, 23955153, 9129204, 8565075, 8621670, 10795740, 11684708, 11934887, 12721308, 15115707, 15173123, 15247912, 15310755, 15465831, 16611992, 19524513, 19781631, 33961781, 8612133, 9916731, 15357952, 10187805, 11035039, 11821416, 18776134, 18939944, 21724995, 22297296, 24130170, 24758719, 27552911, 9082980, 9915703, 15725726, 9430227, 15485837, 21119000, 21741934, 21760970, 17145710]
3. Lta (Lymphotoxin-alpha) activates Tnfrsf1a [BioGRID, CellChatDB, CellPhoneDB, CellTalkDB, Cui2007, DIP, DLRP, EMBRACE, Fantom5, Guide2Pharma, HINT, HPRD, ICELLNET, InnateDB, KEGG, Lit-BM-17, Ramilowski2015, SPIKE, STRING, UniProt, Wang, Wojtowicz2020, connectomeDB2020, iTALK, scConnect; PMID 8387891, 2170974, 1310388, 8171323, 8182064, 8288897, 8381494, 7995952, 12387745, 16189514]
4. Ikbkb acts on Tnfrsf1a [HINT, HPRD, InnateDB, Lit-BM-17, NetPath, PhosphoPoint, PhosphoSite, REACH, Sparser, iPTMnet; PMID 10755617, 11002417, 21724995, 23815148, 11821416, 18949366, 21331078, 25241761, 21119000]
5. Bag4 (BAG family molecular chaperone regulator 4) inhibits Tnfrsf1a [CancerCellMap, Cui2007, HINT, HPRD, KEGG, Macrophage, NetPath, SIGNOR, SPIKE, Wang; PMID 10634209, 12748303, 9915703, 11909948, 10339421, 18161752]
6. Chuk acts on Tnfrsf1a [HINT, HPRD, InnateDB, NetPath, PhosphoPoint; PMID 10755617, 10795740, 21724995, 23815148, 24323043]
7. Jak1 acts on Tnfrsf1a [BioGRID, HINT, HPRD, InnateDB, PhosphoPoint, SPIKE, Wang; PMID 11801527, 15173123, 9510175]
8. Mapk1 (Mitogen-activated protein kinase 1) inhibits Tnfrsf1a [BioGRID, HINT, HPRD, PhosphoPoint, PhosphoSite, SIGNOR, iPTMnet, phosphoELM; PMID 11606045, 19850087, 10702263]
9. Casp7 (Caspase-7) inhibits (majority of sources) or activates Tnfrsf1a [CancerCellMap, HPRD, SPIKE, Wang; PMID 11755217, 16189514]
10. Grn inhibits Tnfrsf1a [CellTalkDB, ICELLNET, IntAct, Lit-BM-17, SIGNOR, connectomeDB2020; PMID 24070898, 21393509]
11. Jak2 (Tyrosine-protein kinase JAK2) acts on Tnfrsf1a [HINT, HPRD, InnateDB, PhosphoPoint, SPIKE, Wang; PMID 18606683, 9510175]
12. Prkdc (DNA-dependent protein kinase catalytic subunit) acts on Tnfrsf1a [PhosphoPoint, SPIKE; PMID 14743216, 17145710]
13. Ripk2 (Receptor-interacting serine/threonine-protein kinase 2) acts on Tnfrsf1a [HPRD, PhosphoPoint, SPIKE; PMID 9642260, 16189514]
14. Krt14 (Keratin, type I cytoskeletal 14) inhibits Tnfrsf1a [SIGNOR; PMID 11684708]
15. Ltb (Lymphotoxin-beta) acts on Tnfrsf1a [CellTalkDB, Cellinker, EMBRACE, Fantom5, HPRD, Ramilowski2015, connectomeDB2020, iTALK; PMID 7995952]
16. Prkaca (cAMP-dependent protein kinase catalytic subunit alpha) acts on Tnfrsf1a [PhosphoSite; PMID 32159413]
17. Ptk2 (Focal adhesion kinase 1) acts on Tnfrsf1a [HPRD, NetPath, PhosphoPoint, SPIKE, Wang; PMID 12748169]
18. Ripk3 (Receptor-interacting serine/threonine-protein kinase 3) acts on Tnfrsf1a [HPRD, PhosphoPoint; PMID 10339433]
19. Tnfaip3 (Tumor necrosis factor alpha-induced protein 3) activates Tnfrsf1a [NetPath, Wang; PMID 20448643]
20. Tnfrsf1b (Tumor necrosis factor receptor superfamily member 1B) activates Tnfrsf1a [NetPath, Wang; PMID 15485837]
21. Tnfsf13 acts on Tnfrsf1a [CellTalkDB, Cellinker, Fantom5, HPRD, Ramilowski2015, connectomeDB2020, iTALK; PMID 10706119]
22. Signalling regulators without a cited paper, each activates Tnfrsf1a: Cd9, Il2, Rffl, Tnfsf12, Tnfsfm13 [Wang]; Faslg [CellTalkDB, Fantom5, STRING, Wang, iTALK]
23. Signalling regulators without a cited paper, each inhibits Tnfrsf1a: Cyld, S100b [Wang]
24. Ar (Androgen receptor) induces transcription of Tnfrsf1a [DoRothEA-A, DoRothEA-reviews, HTRIdb, JASPAR, DoRothEA confidence A; PMID 17721441, 20610535]
25. Cebpa (CCAAT/enhancer-binding protein alpha) induces transcription of Tnfrsf1a [DoRothEA-A, ExTRI, HTRI, HTRIdb, NTNU.Curated, PAZAR, DoRothEA confidence A; PMID 19523687, 20861254]
26. Cebpb (CCAAT/enhancer-binding protein beta) induces transcription of Tnfrsf1a [ARACNe-GTEx, ExTRI, HTRI, HTRIdb, NTNU.Curated, DoRothEA confidence D; PMID 19523687]
27. Nr1i2 (Nuclear receptor subfamily 1 group I member 2) induces transcription of Tnfrsf1a [HTRI, HTRIdb, DoRothEA confidence D; PMID 19129222]
28. Phosphorylation at Thr265 by Mapk1 [PhosphoSite]
29. Phosphorylation at Ser269 by Mapk1 [PhosphoSite]
30. Phosphorylation at Ser273 by Mapk1 [KEA, PhosphoSite, SIGNOR; PMID 10702263, 11606045]
31. Phosphorylation at Ser276 by Mapk1 [HPRD, KEA, SIGNOR; PMID 11606045]
32. Phosphorylation at Thr281 by Mapk1 [HPRD, KEA, SIGNOR; PMID 11606045]
33. Phosphorylation at Thr286 by Mapk1 [PhosphoSite]
34. Phosphorylation at Ser291 by Mapk1 [PhosphoSite]
35. Phosphorylation at Thr296 by Mapk1 [PhosphoSite]
36. Phosphorylation at Ser299 by Mapk1 [PhosphoSite]
37. Phosphorylation at Ser381 by Ikbkb [PhosphoSite, REACH, Sparser; PMID 21724995]
38. Phosphorylation at Thr411 by Prkaca [PhosphoSite]
39. Phosphorylation at Thr417 by Prkaca [PhosphoSite]
40. Binding partners, no direction known: Birc2 [CancerCellMap, HINT, InnateDB, NetPath, SPIKE, Wang; PMID 12887920, 18022363, 30561431, 8943045, 23815148, 20547836, 17145710]; Dap [CancerCellMap, SPIKE; PMID 10187798, 16189514]; Dffa [Cui2007, Wang]; Egfr [HINT, Lit-BM-17; PMID 24658140, 25402006]; Erap1 [HINT, HPRD, InnateDB, SPIKE; PMID 12189246, 18445477, 16407280]; Fancd2 [CancerCellMap, HPRD, NetPath, SPIKE, Wang; PMID 14743216, 17145710]; Grb2 [BioGRID, HPRD, NetPath, SPIKE; PMID 10359574, 16189514]; Hsp90aa1 [HPRD, NetPath, SPIKE; PMID 7876093, 10744744, 16189514]; Hspa8 [HINT, SPIKE; PMID 11909948, 14743216, 16189514]; Madd [Cui2007, HPRD, NetPath, SPIKE, Wang; PMID 9115275, 12517920]; Map3k7 [InnateDB, Wang; PMID 16115877]; Pip4k2b [HPRD, Lit-BM-17, SPIKE; PMID 9038203, 9753329, 16713569]; Prkcd [HINT, InnateDB; PMID 11078718, 15115707]; Psmd2 [HINT, HPRD, Lit-BM-17, NetPath, SPIKE; PMID 7601280, 9126987, 15485837, 16189514]; Ptpn11 [HPRD, SPIKE; PMID 11786908, 16189514]; Ptpn6 [HPRD, SPIKE; PMID 11786908, 16189514]; Rack1 [HPRD, InnateDB, NetPath, SPIKE; PMID 12391233, 24323043, 20080539, 16189514]; Ralbp1 [HINT, InnateDB; PMID 15247912, 16115877]; Rfk [DIP, NetPath; PMID 19641494]; Sqstm1 [InnateDB, Wang; PMID 10356400]; Src [BioGRID, HINT, InnateDB; PMID 9237663, 18606683, 15707590]; Stat1 [CancerCellMap, HPRD, SPIKE, Wang; PMID 10848577, 12748169, 16189514]; Sumo1 [BioGRID, HINT, HPRD, Lit-BM-17, SPIKE; PMID 10187798, 8906799, 16189514]; Syk [HPRD, NetPath; PMID 16291755, 15240695]; Tnfrsf1a [BioGRID, DIP, HINT, HPRD, IntAct, Lit-BM-17, NetPath; PMID 8077196, 22801493, 10875917, 11592999, 14743216, 33163490, 7758105, 7768931, 8387891, 8939750, 9126987, 21988832, 10359574, 10744744, 10755617, 12748169, 12887920, 15485837, 16982613, 19641494, 20080539, 20448643, 20547836, 21119000, 21724995, 21741934, 21760970, 7876093, 9563508, 9915703]; Traf1 [HPRD, SPIKE, Wang; PMID 8565075, 16713569]; Trap1 [DIP, HPRD, NetPath; PMID 7876093]; Trpc4ap [BioGRID, HPRD, SPIKE, Wang; PMID 20458742, 14585990, 16189514]; Ube2i [CancerCellMap, HPRD, Lit-BM-17, NetPath, SPIKE; PMID 9563508, 16713569]